Organism: Mycobacterium helveticum. Proteins placed by automatic annotation (unreviewed entries).

Sub-pathway: iminoaspartate from L-aspartate (oxidase route)
Step 1 of 1: L-aspartate oxidase (EC 1.4.3.16). Genes: FPZ47_16540 (A0A557XMM8)
  L-aspartate + O2 = iminosuccinate + H2O2 [RHEA:25876]

Sub-pathway: nicotinate D-ribonucleotide from nicotinate
Step 1 of 1: nicotinate phosphoribosyltransferase (EC 6.3.4.21). Genes: FPZ47_19560 (A0A557XIR5), FPZ47_03775 (A0A557XZN2)
  5-phospho-alpha-D-ribose 1-diphosphate + nicotinate + ATP + H2O = nicotinate beta-D-ribonucleotide + ADP + phosphate + diphosphate [RHEA:36163]

Sub-pathway: nicotinate D-ribonucleotide from quinolinate
Step 1 of 1: nicotinate-nucleotide diphosphorylase (carboxylating) (EC 2.4.2.19). Genes: FPZ47_16545 (A0A557XMN0)
  nicotinate beta-D-ribonucleotide + CO2 + diphosphate = quinolinate + 5-phospho-alpha-D-ribose 1-diphosphate + 2 H(+) [RHEA:12733]

Sub-pathway: deamido-NAD(+) from nicotinate D-ribonucleotide
Step 1 of 1: nicotinate-nucleotide adenylyltransferase (EC 2.7.7.18). Genes: nadD (FPZ47_04830, A0A557XZ62)
  nicotinate beta-D-ribonucleotide + ATP + H(+) = deamido-NAD(+) + diphosphate [RHEA:22860]

Sub-pathway: NAD(+) from deamido-NAD(+) (L-Gln route)
Step 1 of 1: NAD(+) synthase (glutamine-hydrolyzing) (EC 6.3.5.1). Genes: nadE (FPZ47_22140, A0A557XF52)
  deamido-NAD(+) + L-glutamine + ATP + H2O = L-glutamate + AMP + diphosphate + NAD(+) + H(+) [RHEA:24384]

Not placed at a step:
Other members. Genes: nadA (FPZ47_16535, A0A557XMP8)

Pathway: NAD(+) biosynthesis (cofactor biosynthesis) in Mycobacterium helveticum.
